MapMan bin: Protein modification > glycosylation > N-linked glycosylation > dolichol-phosphate-linked oligosaccharide precursor assembly > alpha-1,6 mannosyltransferase (ALG12)
Species: Physcomitrium patens
Database: MapMan bin assignment (PLAZA 5.0)
Identifier: 18.1.1.4.6
Parent bin: Protein modification > glycosylation > N-linked glycosylation > dolichol-phosphate-linked oligosaccharide precursor assembly

Genes assigned to this bin (1):
- LOC112295252 (dol-P-Man:Man(7)GlcNAc(2)-PP-Dol alpha-1,6-mannosyltransferase)
